Peptidoglycan biosynthesis in Achromobacter kerstersii

Class: Cell wall biogenesis. Proteins placed by automatic annotation (unreviewed entries).

Member: D-alanine--D-alanine ligase (EC 6.3.2.4). Genes: ddl (LMG3441_05932, A0A6S7AQW4)
  2 D-alanine + ATP = D-alanyl-D-alanine + ADP + phosphate + H(+) [RHEA:11224]
Member: UDP-N-acetylmuramate dehydrogenase (EC 1.3.1.98). Genes: murB (LMG3441_04222, A0A6S7ALW4)
  UDP-N-acetyl-alpha-D-muramate + NADP(+) = UDP-N-acetyl-3-O-(1-carboxyvinyl)-alpha-D-glucosamine + NADPH + H(+) [RHEA:12248]
Member: glutamate racemase (EC 5.1.1.3). Genes: murI (LMG3441_02776, A0A6S7A6C7)
  L-glutamate = D-glutamate [RHEA:12813]
Member: UDP-N-acetylmuramoyl-L-alanine--D-glutamate ligase (EC 6.3.2.9). Genes: murD (LMG3441_05928, A0A6S7B0D9)
  UDP-N-acetyl-alpha-D-muramoyl-L-alanine + D-glutamate + ATP = UDP-N-acetyl-alpha-D-muramoyl-L-alanyl-D-glutamate + ADP + phosphate + H(+) [RHEA:16429]
Member: UDP-N-acetylglucosamine 1-carboxyvinyltransferase (EC 2.5.1.7). Genes: murA_2 (LMG3441_03902, A0A6S7B8J4)
  phosphoenolpyruvate + UDP-N-acetyl-alpha-D-glucosamine = UDP-N-acetyl-3-O-(1-carboxyvinyl)-alpha-D-glucosamine + phosphate [RHEA:18681]
Member: UDP-N-acetylmuramate--L-alanine ligase (EC 6.3.2.8). Genes: murC (LMG3441_05931, A0A6S7BUA2)
  UDP-N-acetyl-alpha-D-muramate + L-alanine + ATP = UDP-N-acetyl-alpha-D-muramoyl-L-alanine + ADP + phosphate + H(+) [RHEA:23372]
Member: UDP-N-acetylmuramoyl-L-alanyl-D-glutamate--2,6-diaminopimelate ligase (EC 6.3.2.13); UDP-N-acetylmuramoyl-tripeptide--D-alanyl-D-alanine ligase (EC 6.3.2.10). Genes: murE (LMG3441_05926, A0A6S7ASN7)
  UDP-N-acetyl-alpha-D-muramoyl-L-alanyl-D-glutamate + meso-2,6-diaminopimelate + ATP = UDP-N-acetyl-alpha-D-muramoyl-L-alanyl-gamma-D-glutamyl-meso-2,6-diaminopimelate + ADP + phosphate + H(+) [RHEA:23676]
  D-alanyl-D-alanine + UDP-N-acetyl-alpha-D-muramoyl-L-alanyl-gamma-D-glutamyl-meso-2,6-diaminopimelate + ATP = UDP-N-acetyl-alpha-D-muramoyl-L-alanyl-gamma-D-glutamyl-meso-2,6-diaminopimeloyl-D-alanyl-D-alanine + ADP + phosphate + H(+) [RHEA:28374]
Member: peptidoglycan glycosyltransferase (EC 2.4.99.28). Genes: pbpC (LMG3441_01667, A0A6S6ZLQ6), mrcA_1 (LMG3441_02509, A0A6S7A3L7), mrcA_2 (LMG3441_03335, A0A6S7A5U1), mtgA (LMG3441_06182, A0A6S7AR69), mrdB (LMG3441_03154, A0A6S7B0G4), ftsW (LMG3441_05929, A0A6S7C808)
  [GlcNAc-(1->4)-Mur2Ac(oyl-L-Ala-gamma-D-Glu-L-Lys-D-Ala-D-Ala)](n)-di-trans,octa-cis-undecaprenyl diphosphate + beta-D-GlcNAc-(1->4)-Mur2Ac(oyl-L-Ala-gamma-D-Glu-L-Lys-D-Ala-D-Ala)-di-trans,octa-cis-undecaprenyl diphosphate = [GlcNAc-(1->4)-Mur2Ac(oyl-L-Ala-gamma-D-Glu-L-Lys-D-Ala-D-Ala)](n+1)-di-trans,octa-cis-undecaprenyl diphosphate + di-trans,octa-cis-undecaprenyl diphosphate + H(+) [RHEA:23708]
Member: phospho-N-acetylmuramoyl-pentapeptide-transferase (EC 2.7.8.13). Genes: mraY (LMG3441_05927, A0A6S7AUA3)
  UDP-N-acetyl-alpha-D-muramoyl-L-alanyl-gamma-D-glutamyl-meso-2,6-diaminopimeloyl-D-alanyl-D-alanine + di-trans,octa-cis-undecaprenyl phosphate = di-trans,octa-cis-undecaprenyl diphospho-N-acetyl-alpha-D-muramoyl-L-alanyl-D-glutamyl-meso-2,6-diaminopimeloyl-D-alanyl-D-alanine + UMP [RHEA:28386]
Member: undecaprenyldiphospho-muramoylpentapeptide beta-N-acetylglucosaminyltransferase (EC 2.4.1.227). Genes: murG (LMG3441_05930, A0A6S7AQ24)
  di-trans,octa-cis-undecaprenyl diphospho-N-acetyl-alpha-D-muramoyl-L-alanyl-D-glutamyl-meso-2,6-diaminopimeloyl-D-alanyl-D-alanine + UDP-N-acetyl-alpha-D-glucosamine = di-trans,octa-cis-undecaprenyl diphospho-[N-acetyl-alpha-D-glucosaminyl-(1->4)]-N-acetyl-alpha-D-muramoyl-L-alanyl-D-glutamyl-meso-2,6-diaminopimeloyl-D-alanyl-D-alanine + UDP + H(+) [RHEA:31227]
Other members. Genes: dacC_1 (LMG3441_03259, A0A6S7A4U7), murJ_1 (LMG3441_01686, A0A6S7ABL2), mrdA (LMG3441_03155, A0A6S7ABY3), dacC_2 (LMG3441_04575, A0A6S7AFH7), LMG3441_04664 (A0A6S7AJQ8), penA (LMG3441_05925, A0A6S7AYX6)
